Methionine and cysteine metabolism in Bradyrhizobium japonicum USDA 110
Subsystem of AGORA2 Bradyrhizobium japonicum USDA 110, a genome-scale metabolic model of Bradyrhizobium japonicum USDA 110, version 2.01. It holds 21 reactions and 33 genes.

1. Methyltransferase, EC 2.1.1.-
   5 Methyltetrahydropteroyltri L glutamate + S-Adenosyl-L-homocysteine + H+ <=> S-Adenosyl-L-methionine + Tetrahydropteroyltri L glutamate  (cytosol)
   Genes: AAV28_RS24915 or metE [AAV28_RS06745]

2. Adenosylhomocysteinase, EC 3.3.1.1
   S-Adenosyl-L-homocysteine + H2O <=> Adenosine + L-homocysteine  (cytosol)
   Genes: ahcY [AAV28_RS26640]

3. O-Acetyl-L-homoserine acetate-lyase, EC 2.5.1.49
   O-Acetyl-L-homoserine + Reduced thioredoxin + thiosulfate(2-) <=> Acetate + H+ + L-homocysteine + Sulfite + Oxidized thioredoxin  (cytosol)
   Genes: AAV28_RS03040 or AAV28_RS39715 or AAV28_RS02370 or AAV28_RS21615 or AAV28_RS21610 or AAV28_RS28335

4. cysteine synthase (Thiosulfate), EC 2.5.1.47
   O-Acetyl-L-serine + Reduced thioredoxin + thiosulfate(2-) <=> Acetate + L-cysteine + H+ + Sulfite + Oxidized thioredoxin  (cytosol)
   Genes: cysK [AAV28_RS20130] or AAV28_RS39670

5. Cysteine Desulfhydrase, EC 4.4.1.1
   L-cysteine + H2O => Hydrogen sulfide + Ammonium + Pyruvate  (cytosol)
   Genes: metC [AAV28_RS18840]

6. O-acetylhomoserine (thiol)-lyase, EC 2.5.1.49
   O-Acetyl-L-homoserine + Hydrogen sulfide => Acetate + H+ + L-homocysteine  (cytosol)
   Genes: 224911.5.1141.peg or 224911.5.2016.peg or 224911.5.5053.peg or 224911.5.6421.peg

7. Cystathionine Beta-Synthase, EC 4.2.1.22
   L-homocysteine + L-serine => L-cystathionine + H2O  (cytosol)
   Genes: 224911.5.4505_8.peg or 224911.5.4750_5.peg

8. O-succinylhomoserine lyase reversible, EC 4.2.99.9
   L-cysteine + O-Succinyl-L-homoserine <=> L-cystathionine + H+ + Succinate  (cytosol)
   Genes: AAV28_RS26470

9. Methionine Synthase, EC 2.1.1.13
   5-Methyltetrahydrofolate + L-homocysteine => H+ + L-methionine + 5,6,7,8-Tetrahydrofolate  (cytosol)
   Genes: 224911.5.1474.peg

10. Methionine Adenosyltransferase, EC 2.5.1.6
   ATP + H2O + L-methionine => S-Adenosyl-L-methionine + phosphate + Diphosphate  (cytosol)
   Genes: AAV28_RS37000 or metK [AAV28_RS26645]

11. L-methionine-S-oxide reductase, reversible, EC 1.8.4.13, 1.8.4.14
   L-Methionine Sulfoxide + Reduced thioredoxin <=> H2O + L-methionine + Oxidized thioredoxin  (cytosol)
   Genes: msrA [AAV28_RS28225] or msrA [AAV28_RS01000] or msrA [AAV28_RS32225]

12. 5 methyltetrahydropteroyltriglutamate homocysteine S methyltransferase, EC 2.1.1.14
   5 Methyltetrahydropteroyltri L glutamate + L-homocysteine => L-methionine + Tetrahydropteroyltri L glutamate  (cytosol)
   Genes: 224911.5.2009_18.peg

13. cysteine synthase, EC 2.5.1.47
   O-Acetyl-L-serine + Hydrogen sulfide => Acetate + L-cysteine + H+  (cytosol)
   Genes: 224911.5.4505_8.peg or 224911.5.4750_5.peg

14. O-Acetyl-L-homoserine succinate-lyase (adding cysteine), EC 2.5.1.48
   O-Acetyl-L-homoserine + L-cysteine => Acetate + L-cystathionine + H+  (cytosol)
   Genes: 224911.5.6033.peg

15. O-succinylhomoserine lyase (H2S), irreversible, EC 4.2.99.9
   Hydrogen sulfide + O-Succinyl-L-homoserine => H+ + L-homocysteine + Succinate  (cytosol)
   Genes: AAV28_RS21615 or AAV28_RS21610 or AAV28_RS28335 or AAV28_RS03040 or AAV28_RS39715

16. homoserine O-trans-acetylase, EC 2.3.1.31
   Acetyl-CoA + L-homoserine <=> O-Acetyl-L-homoserine + CoA  (cytosol)
   Genes: 224911.5.1454.peg or 224911.5.8089.peg

17. homoserine O-succinyltransferase, EC 2.3.1.46
   L-homoserine + Succinyl-CoA => CoA + O-Succinyl-L-homoserine  (cytosol)
   Genes: 224911.5.239.peg or 224911.5.6420.peg

18. O-succinylhomoserine lyase (elimination)
   H2O + O-Succinyl-L-homoserine => 2-Oxobutanoate + H+ + Ammonium + Succinate  (cytosol)
   Genes: AAV28_RS26470

19. RE3009C
   Phosphoadenosine phosphosulfate + Reduced thioredoxin => 2 H+ + adenosine 3,5-bismonophosphate(4-) + Sulfite + Oxidized thioredoxin  (cytosol)
   Genes: AAV28_RS04335 and AAV28_RS04335

20. Serine acetyltransferase (EC 2.3.1.30)
   Acetyl-CoA + L-serine => O-Acetyl-L-serine + CoA  (cytosol)
   Genes: 224911.5.5692_1.peg or 224911.5.7344_1.peg

21. 2-keto-4-methylthiobutyrate transamination, EC 2.6.1.5, 2.6.1.57
   2-keto-4-methylthiobutyrate + L-glutamate => 2-Oxoglutarate + L-methionine  (cytosol)
   Genes: AAV28_RS15500